Organism: Gossypium hirsutum
Source: MapMan bin assignment (PLAZA 5.0)

Genes assigned to this bin (13):
Gohir.A07G077200 Gohir.A07G201500 Gohir.A09G179300 Gohir.A09G211625 Gohir.A10G138400 Gohir.A12G262300 Gohir.D01G083200 Gohir.D07G081900 Gohir.D07G207800 Gohir.D09G174600 Gohir.D09G205100 Gohir.D10G128400 Gohir.D12G263000

MapMan bin: Carbohydrate metabolism > sucrose metabolism > degradation > fructose kinase
Identifier: 3.1.4.4
Parent bin: Carbohydrate metabolism > sucrose metabolism > degradation
